# Fatty acid elongation - Peromyscus leucopus (white-footed mouse)
KEGG pathway pleu00062
Organism: Peromyscus leucopus (white-footed mouse) (Eukaryotes > Animals > Mammals > Rodents)
Genes are placed on KEGG's reference pathway by orthology. The organism may not use every step.
Class: Metabolism > Lipid metabolism

## Fatty acid elongation in mitochondria (module M00085, complete in this genome)
1. Acyl-CoA + Acetyl-CoA => 3-Oxoacyl-CoA. Acyl-CoA + Acetyl-CoA <=> CoA + 3-Oxoacyl-CoA (R00391, EC 2.3.1.16). Catalysed by acetyl-CoA acyltransferase 2: Acaa2 (114694872); acetyl-CoA acyltransferase: 114688599, Hadhb (114696496).
2. 3-Oxoacyl-CoA <=> (3S)-3-Hydroxyacyl-CoA. (3S)-3-Hydroxyacyl-CoA + NAD+ <=> 3-Oxoacyl-CoA + NADH + H+ (R01778, EC 1.1.1.211, 1.1.1.35). Catalysed by 3-hydroxyacyl-CoA dehydrogenase: Hadh (114682849); enoyl-CoA hydratase / long-chain 3-hydroxyacyl-CoA dehydrogenase: Hadha (114696488).
3. (3S)-3-Hydroxyacyl-CoA <=> trans-2,3-Dehydroacyl-CoA. (3S)-3-Hydroxyacyl-CoA <=> trans-2,3-Dehydroacyl-CoA + H2O (R02685, EC 4.2.1.17). Catalysed by enoyl-CoA hydratase: Echs1 (114693360); enoyl-CoA hydratase / long-chain 3-hydroxyacyl-CoA dehydrogenase: Hadha.
4. trans-2,3-Dehydroacyl-CoA => Acyl-CoA. Acyl-CoA + NADP+ <=> trans-2,3-Dehydroacyl-CoA + NADPH + H+ (R07162, EC 1.3.1.38). Catalysed by mitochondrial enoyl-[acyl-carrier protein] reductase / trans-2-enoyl-CoA reductase: Mecr (114705648).
5. From the substrate of step 1: Butanoyl-CoA + Acetyl-CoA => 3-Oxohexanoyl-CoA. Acetyl-CoA + Butanoyl-CoA <=> CoA + 3-Oxohexanoyl-CoA (R01177, EC 2.3.1.16). Catalysed by acetyl-CoA acyltransferase 2: Acaa2; acetyl-CoA acyltransferase: 114688599, Hadhb.
6. 3-Oxohexanoyl-CoA <=> (S)-Hydroxyhexanoyl-CoA. (S)-Hydroxyhexanoyl-CoA + NAD+ <=> 3-Oxohexanoyl-CoA + NADH + H+ (R04748, EC 1.1.1.211, 1.1.1.35). Catalysed by 3-hydroxyacyl-CoA dehydrogenase: Hadh; enoyl-CoA hydratase / long-chain 3-hydroxyacyl-CoA dehydrogenase: Hadha.
7. (S)-Hydroxyhexanoyl-CoA <=> trans-Hex-2-enoyl-CoA. (S)-Hydroxyhexanoyl-CoA <=> trans-Hex-2-enoyl-CoA + H2O (R04749, EC 4.2.1.17). Catalysed by enoyl-CoA hydratase: Echs1; enoyl-CoA hydratase / long-chain 3-hydroxyacyl-CoA dehydrogenase: Hadha.
8. trans-Hex-2-enoyl-CoA => Hexanoyl-CoA. trans-Hex-2-enoyl-CoA + NADPH + H+ <=> Hexanoyl-CoA + NADP+ (R06985, EC 1.3.1.38). Catalysed by mitochondrial enoyl-[acyl-carrier protein] reductase / trans-2-enoyl-CoA reductase: Mecr.
9. Hexanoyl-CoA + Acetyl-CoA => 3-Oxooctanoyl-CoA. Hexanoyl-CoA + Acetyl-CoA <=> CoA + 3-Oxooctanoyl-CoA (R04747, EC 2.3.1.16). Catalysed by acetyl-CoA acyltransferase 2: Acaa2; acetyl-CoA acyltransferase: 114688599, Hadhb.
10. 3-Oxooctanoyl-CoA <=> (S)-3-Hydroxyoctanoyl-CoA. (S)-3-Hydroxyoctanoyl-CoA + NAD+ <=> 3-Oxooctanoyl-CoA + NADH + H+ (R04745, EC 1.1.1.211, 1.1.1.35). Catalysed by 3-hydroxyacyl-CoA dehydrogenase: Hadh; enoyl-CoA hydratase / long-chain 3-hydroxyacyl-CoA dehydrogenase: Hadha.
11. (S)-3-Hydroxyoctanoyl-CoA <=> trans-Oct-2-enoyl-CoA. (S)-3-Hydroxyoctanoyl-CoA <=> trans-Oct-2-enoyl-CoA + H2O (R04746, EC 4.2.1.17). Catalysed by enoyl-CoA hydratase: Echs1; enoyl-CoA hydratase / long-chain 3-hydroxyacyl-CoA dehydrogenase: Hadha.
12. trans-Oct-2-enoyl-CoA => Octanoyl-CoA. Octanoyl-CoA + NADP+ <=> trans-Oct-2-enoyl-CoA + NADPH + H+ (R03776, EC 1.3.1.38). Catalysed by mitochondrial enoyl-[acyl-carrier protein] reductase / trans-2-enoyl-CoA reductase: Mecr.
13. Octanoyl-CoA + Acetyl-CoA => 3-Oxodecanoyl-CoA. Octanoyl-CoA + Acetyl-CoA <=> CoA + 3-Oxodecanoyl-CoA (R03778, EC 2.3.1.16). Catalysed by acetyl-CoA acyltransferase 2: Acaa2; acetyl-CoA acyltransferase: 114688599, Hadhb.
14. 3-Oxodecanoyl-CoA <=> (S)-Hydroxydecanoyl-CoA. (S)-Hydroxydecanoyl-CoA + NAD+ <=> 3-Oxodecanoyl-CoA + NADH + H+ (R04743, EC 1.1.1.211, 1.1.1.35). Catalysed by 3-hydroxyacyl-CoA dehydrogenase: Hadh; enoyl-CoA hydratase / long-chain 3-hydroxyacyl-CoA dehydrogenase: Hadha.
15. (S)-Hydroxydecanoyl-CoA <=> trans-Dec-2-enoyl-CoA. (S)-Hydroxydecanoyl-CoA <=> trans-Dec-2-enoyl-CoA + H2O (R04744, EC 4.2.1.17). Catalysed by enoyl-CoA hydratase: Echs1; enoyl-CoA hydratase / long-chain 3-hydroxyacyl-CoA dehydrogenase: Hadha.
16. trans-Dec-2-enoyl-CoA => Decanoyl-CoA. Decanoyl-CoA + NADP+ <=> trans-Dec-2-enoyl-CoA + NADPH + H+ (R04753, EC 1.3.1.38). Catalysed by mitochondrial enoyl-[acyl-carrier protein] reductase / trans-2-enoyl-CoA reductase: Mecr.
17. Decanoyl-CoA + Acetyl-CoA => 3-Oxododecanoyl-CoA. Decanoyl-CoA + Acetyl-CoA <=> CoA + 3-Oxododecanoyl-CoA (R04742, EC 2.3.1.16). Catalysed by acetyl-CoA acyltransferase 2: Acaa2; acetyl-CoA acyltransferase: 114688599, Hadhb.
18. 3-Oxododecanoyl-CoA <=> (S)-3-Hydroxydodecanoyl-CoA. (S)-3-Hydroxydodecanoyl-CoA + NAD+ <=> 3-Oxododecanoyl-CoA + NADH + H+ (R04741, EC 1.1.1.211, 1.1.1.35). Catalysed by 3-hydroxyacyl-CoA dehydrogenase: Hadh; enoyl-CoA hydratase / long-chain 3-hydroxyacyl-CoA dehydrogenase: Hadha.
19. (S)-3-Hydroxydodecanoyl-CoA <=> 2-trans-Dodecenoyl-CoA. (S)-3-Hydroxydodecanoyl-CoA <=> 2-trans-Dodecenoyl-CoA + H2O (R04170, EC 4.2.1.17). Catalysed by enoyl-CoA hydratase: Echs1; enoyl-CoA hydratase / long-chain 3-hydroxyacyl-CoA dehydrogenase: Hadha.
20. 2-trans-Dodecenoyl-CoA => Lauroyl-CoA. Lauroyl-CoA + NADP+ <=> 2-trans-Dodecenoyl-CoA + NADPH + H+ (R03856, EC 1.3.1.38). Catalysed by mitochondrial enoyl-[acyl-carrier protein] reductase / trans-2-enoyl-CoA reductase: Mecr.
21. Lauroyl-CoA + Acetyl-CoA => 3-Oxotetradecanoyl-CoA. Lauroyl-CoA + Acetyl-CoA <=> CoA + 3-Oxotetradecanoyl-CoA (R03858, EC 2.3.1.16). Catalysed by acetyl-CoA acyltransferase 2: Acaa2; acetyl-CoA acyltransferase: 114688599, Hadhb.
22. 3-Oxotetradecanoyl-CoA <=> (S)-3-Hydroxytetradecanoyl-CoA. (S)-3-Hydroxytetradecanoyl-CoA + NAD+ <=> 3-Oxotetradecanoyl-CoA + NADH (R04739, EC 1.1.1.211, 1.1.1.35). Catalysed by 3-hydroxyacyl-CoA dehydrogenase: Hadh; enoyl-CoA hydratase / long-chain 3-hydroxyacyl-CoA dehydrogenase: Hadha.
23. (S)-3-Hydroxytetradecanoyl-CoA <=> trans-Tetradec-2-enoyl-CoA. (S)-3-Hydroxytetradecanoyl-CoA <=> trans-Tetradec-2-enoyl-CoA + H2O (R04740, EC 4.2.1.17). Catalysed by enoyl-CoA hydratase: Echs1; enoyl-CoA hydratase / long-chain 3-hydroxyacyl-CoA dehydrogenase: Hadha.
24. trans-Tetradec-2-enoyl-CoA => Tetradecanoyl-CoA. Tetradecanoyl-CoA + NADP+ <=> trans-Tetradec-2-enoyl-CoA + NADPH + H+ (R03989, EC 1.3.1.38). Catalysed by mitochondrial enoyl-[acyl-carrier protein] reductase / trans-2-enoyl-CoA reductase: Mecr.
25. Tetradecanoyl-CoA + Acetyl-CoA => 3-Oxopalmitoyl-CoA. Tetradecanoyl-CoA + Acetyl-CoA <=> CoA + 3-Oxopalmitoyl-CoA (R03991, EC 2.3.1.16). Catalysed by acetyl-CoA acyltransferase 2: Acaa2; acetyl-CoA acyltransferase: 114688599, Hadhb.
26. 3-Oxopalmitoyl-CoA <=> (S)-3-Hydroxyhexadecanoyl-CoA. (S)-3-Hydroxyhexadecanoyl-CoA + NAD+ <=> 3-Oxopalmitoyl-CoA + NADH + H+ (R04737, EC 1.1.1.211, 1.1.1.35). Catalysed by 3-hydroxyacyl-CoA dehydrogenase: Hadh; enoyl-CoA hydratase / long-chain 3-hydroxyacyl-CoA dehydrogenase: Hadha.
27. (S)-3-Hydroxyhexadecanoyl-CoA <=> trans-Hexadec-2-enoyl-CoA. (S)-3-Hydroxyhexadecanoyl-CoA <=> trans-Hexadec-2-enoyl-CoA + H2O (R04738, EC 4.2.1.17). Catalysed by enoyl-CoA hydratase: Echs1; enoyl-CoA hydratase / long-chain 3-hydroxyacyl-CoA dehydrogenase: Hadha.
28. trans-Hexadec-2-enoyl-CoA => Palmitoyl-CoA. Palmitoyl-CoA + NADP+ <=> trans-Hexadec-2-enoyl-CoA + NADPH + H+ (R01278, EC 1.3.1.38). Catalysed by mitochondrial enoyl-[acyl-carrier protein] reductase / trans-2-enoyl-CoA reductase: Mecr.

## Further reactions
- Palmitoyl-CoA => Hexadecanoic acid. Palmitoyl-CoA + H2O <=> CoA + Hexadecanoic acid (R01274, EC 3.1.2.2, 3.1.2.22). Catalysed by acyl-coenzyme A thioesterase 1/2/4: 114698341, 114698352, 114698365, 114698376, 114698875, 119086091; palmitoyl-protein thioesterase: 114681149, 114691774, Ppt2 (114705795); acyl-coenzyme A thioesterase 7: Acot7 (114702615).
- Malonyl-CoA + Very-long-chain acyl-CoA => Very-long-chain 3-oxoacyl-CoA. Very-long-chain acyl-CoA + Malonyl-CoA <=> Very-long-chain 3-oxoacyl-CoA + CO2 + CoA (R10825, EC 2.3.1.199). Catalysed by elongation of very long chain fatty acids protein 6: Elovl6 (114682669); elongation of very long chain fatty acids protein 2: Elovl2 (114692106); elongation of very long chain fatty acids protein 5: Elovl5 (114685257); elongation of very long chain fatty acids protein 1: Elovl1 (114709353); elongation of very long chain fatty acids protein 3: 114696713, 114708115; elongation of very long chain fatty acids protein 4: Elovl4 (114697277); elongation of very long chain fatty acids protein 7: Elovl7 (114703478).
- Very-long-chain 3-oxoacyl-CoA => Very-long-chain (3R)-3-hydroxyacyl-CoA. Very-long-chain (3R)-3-hydroxyacyl-CoA + NADP+ <=> Very-long-chain 3-oxoacyl-CoA + NADPH + H+ (R10826, EC 1.1.1.330). Catalysed by 17beta-estradiol 17-dehydrogenase / very-long-chain 3-oxoacyl-CoA reductase: Hsd17b12 (114699733).
- Very-long-chain (3R)-3-hydroxyacyl-CoA => Very-long-chain trans-2,3-dehydroacyl-CoA. Very-long-chain (3R)-3-hydroxyacyl-CoA <=> Very-long-chain trans-2,3-dehydroacyl-CoA + H2O (R10827, EC 4.2.1.134). Catalysed by very-long-chain (3R)-3-hydroxyacyl-CoA dehydratase: Hacd4 (114685159), Hacd3 (114691426), Hacd1 (114693936), Hacd2 (114704842).
- Very-long-chain trans-2,3-dehydroacyl-CoA => Long-chain acyl-CoA. Very-long-chain acyl-CoA + NADP+ <=> Very-long-chain trans-2,3-dehydroacyl-CoA + NADPH + H+ (R10828, EC 1.3.1.93). Catalysed by very-long-chain enoyl-CoA reductase: Tecr (114688224).
- Long-chain acyl-CoA => Long-chain fatty acid. Long-chain acyl-CoA + H2O <=> Long-chain fatty acid + CoA (R09450, EC 3.1.2.2). Catalysed by acyl-coenzyme A thioesterase 1/2/4: 114698341, 114698352, 114698365, 114698376, 114698875, 119086091; acyl-coenzyme A thioesterase THEM4: Them4 (114683214); acyl-coenzyme A thioesterase 7: Acot7; acyl-coenzyme A thioesterase THEM5: Them5 (114683232); acyl-coenzyme A thioesterase MBLAC2: Mblac2 (114697388).

## Compounds on the reference map, across all species
Acetyl-CoA; Acyl-CoA; Malonyl-CoA; Butanoyl-CoA; Palmitoyl-CoA; Fatty acid; Hexadecanoic acid; 3-Oxoacyl-CoA; 2,3-Dehydroacyl-CoA; Long-chain fatty acid; (3S)-3-Hydroxyacyl-CoA; trans-2,3-Dehydroacyl-CoA; Lauroyl-CoA; Octanoyl-CoA; Tetradecanoyl-CoA; Long-chain acyl-CoA; 2-trans-Dodecenoyl-CoA; (S)-3-Hydroxyhexadecanoyl-CoA; 3-Oxopalmitoyl-CoA; (S)-3-Hydroxytetradecanoyl-CoA; 3-Oxotetradecanoyl-CoA; (S)-3-Hydroxydodecanoyl-CoA; 3-Oxododecanoyl-CoA; (S)-Hydroxydecanoyl-CoA; 3-Oxodecanoyl-CoA; (S)-3-Hydroxyoctanoyl-CoA; 3-Oxooctanoyl-CoA; (S)-Hydroxyhexanoyl-CoA; 3-Oxohexanoyl-CoA; Hexanoyl-CoA; trans-Hex-2-enoyl-CoA; trans-Hexadec-2-enoyl-CoA; trans-Tetradec-2-enoyl-CoA; Decanoyl-CoA; trans-Dec-2-enoyl-CoA; trans-Oct-2-enoyl-CoA; Very-long-chain acyl-CoA; Very-long-chain 3-oxoacyl-CoA; Very-long-chain (3R)-3-hydroxyacyl-CoA; Very-long-chain trans-2,3-dehydroacyl-CoA

## Modules complete in this genome
- Fatty acid elongation in endoplasmic reticulum (M00415)
- Fatty acid elongation in mitochondria (M00085)

## Related pathways
- Fatty acid degradation
